Isopentenyl diphosphate biosynthesis via DXP pathway in Thermosyntropha lipolytica DSM 11003

Class: Isoprenoid biosynthesis. Proteins placed by automatic annotation (unreviewed entries).

Sub-pathway: isopentenyl diphosphate from 1-deoxy-D-xylulose 5-phosphate
Step 1 of 6: 1-deoxy-D-xylulose-5-phosphate reductoisomerase (EC 1.1.1.267). Genes: dxr (SAMN02745221_00500, A0A1M5KWD6)
  2-C-methyl-D-erythritol 4-phosphate + NADP(+) = 1-deoxy-D-xylulose 5-phosphate + NADPH + H(+) [RHEA:13717]
Step 3 of 6: 4-(cytidine 5'-diphospho)-2-C-methyl-D-erythritol kinase (EC 2.7.1.148). Genes: ispE (SAMN02745221_00183, A0A1M5JQ65)
  4-CDP-2-C-methyl-D-erythritol + ATP = 4-CDP-2-C-methyl-D-erythritol 2-phosphate + ADP + H(+) [RHEA:18437]
Step 4 of 6: 2-C-methyl-D-erythritol 2,4-cyclodiphosphate synthase (EC 4.6.1.12); 2-C-methyl-D-erythritol 4-phosphate cytidylyltransferase (EC 2.7.7.60). Genes: ispDF (SAMN02745221_01274, A0A1M5NSD4)
  4-CDP-2-C-methyl-D-erythritol 2-phosphate = 2-C-methyl-D-erythritol 2,4-cyclic diphosphate + CMP [RHEA:23864]
  2-C-methyl-D-erythritol 4-phosphate + CTP + H(+) = 4-CDP-2-C-methyl-D-erythritol + diphosphate [RHEA:13429]
Step 5 of 6: (E)-4-hydroxy-3-methylbut-2-enyl-diphosphate synthase (flavodoxin) (EC 1.17.7.3). Genes: ispG (SAMN02745221_00498, A0A1M5KWE5)
  (2E)-4-hydroxy-3-methylbut-2-enyl diphosphate + oxidized [flavodoxin] + H2O + 2 H(+) = 2-C-methyl-D-erythritol 2,4-cyclic diphosphate + reduced [flavodoxin] [RHEA:43604]
Step 6 of 6: 4-hydroxy-3-methylbut-2-enyl diphosphate reductase (EC 1.17.7.4). Genes: ispH (SAMN02745221_01703, A0A1M5QAL7)
  isopentenyl diphosphate + 2 oxidized [2Fe-2S]-[ferredoxin] + H2O = (2E)-4-hydroxy-3-methylbut-2-enyl diphosphate + 2 reduced [2Fe-2S]-[ferredoxin] + 2 H(+) [RHEA:24488]
  dimethylallyl diphosphate + 2 oxidized [2Fe-2S]-[ferredoxin] + H2O = (2E)-4-hydroxy-3-methylbut-2-enyl diphosphate + 2 reduced [2Fe-2S]-[ferredoxin] + 2 H(+) [RHEA:24825]
